Pathway: Circadian rhythm - fly - Atta colombica
KEGG pathway acoc04711
Organism: Atta colombica (Eukaryotes > Animals > Insects > Hymenoptera)
Projected from a reference pathway through KEGG orthologs, so not all of it need apply to this organism.
Only part of this genome's gene assignments is listed here.
Class: Organismal Systems > Environmental adaptation

[Interactions and regulation (reference wiring, genes placed by orthology)]
* 108684699 [CSNK1E] phosphorylates per.
* per activates the complex of 108684699 [CSNK1E] + per.
* The complex of 108684699 [CSNK1E] + per changes state to the complex of 108684699 [CSNK1E] + per.
* The complex of 108684699 [CSNK1E] + per changes state to the complex of 108684699 [CSNK1E] + per.
* The complex of 108684699 [CSNK1E] + per inhibits the complex of cyc + Clk.
* The complex of cyc + Clk induces expression of per, cwo, 108694753 [VRI] and Pdp1.
* Pdp1 induces expression of Clk and cyc.
* 108694753 [VRI] represses expression of Clk and cyc.
* The complex of 108687124 [LSM12] + 108690292 [ATXN2] + tyf indirectly activates per.

[Genes]
* Clk (108693916): circadian locomoter output cycles protein kaput [K02223; EC 2.3.1.48]
* cyc (108694460): aryl hydrocarbon receptor nuclear translocator-like protein 1 [K02296]
* per (108688420): period circadian protein 2 [K02633]
* 108686767: glycogen synthase kinase-3 beta isoform X1 [K03083; EC 2.7.11.26]
* 108684699: casein kinase I-like isoform X1 [K08960; EC 2.7.11.1]
* Pdp1 (108694479): hepatic leukemia factor [K09057]
* 108694753: vrille [K12114]
* 108690292: ataxin-2 [K23625]
* 108687124: protein LSM12 [K23643]
* tyf (108684611): twenty-four [K23644]
* cwo (108690447): transcription factor CWO [K27237]
